Organism: Setaria viridis
Source: MapMan bin assignment (PLAZA 5.0)

Genes assigned to this bin (16):
LOC117839238, LOC117840040, LOC117843281, LOC117844101, LOC117844798, LOC117851281, LOC117856969, LOC117858542, LOC117858881, LOC117861215, LOC117861222, LOC117862589, LOC117864645, LOC117864650, LOC117865503, Sevir.7G070000

MapMan bin: RNA biosynthesis > transcriptional regulation > Homeobox  transcription factor superfamily > transcription factor (HD-ZIP IV)
Identifier: 15.5.3.3
Parent bin: RNA biosynthesis > transcriptional regulation > Homeobox  transcription factor superfamily
